Ascorbate and aldarate metabolism in Herbaspirillum huttiense subsp putei IAM 15032
Subsystem of AGORA2 Herbaspirillum huttiense subsp putei IAM 15032, a genome-scale metabolic model of Herbaspirillum huttiense subsp putei IAM 15032, version 2.01. It holds 9 reactions and 9 genes.
Reactions are grouped by the subsystem they have in other AGORA2 strains.

1. L-Arabinono-1,4-lactone lactonohydrolase (AB14LACH), EC 3.1.1.15
   L-Arabinono-1,4-lactone + H2O <-> L-Arabinonate + H+  (cytoplasm)
   Genes: Herbaspirillum_huttiense_subsp_putei_IAM_15032__.RAST.CDS.1385
   MetaNetX MNXR6260

2. L-Arabinonate hydro-lyase (ARABTH), EC 4.2.1.25
   L-Arabinonate <-> 2-Dehydro-3-deoxy-L-pentonate + H2O  (cytoplasm)
   Genes: Herbaspirillum_huttiense_subsp_putei_IAM_15032__.RAST.CDS.3951 or Herbaspirillum_huttiense_subsp_putei_IAM_15032__.RAST.CDS.1390
   MetaNetX MNXR7632

3. 2-Dehydro-3-deoxy-L-arabinonate hydro-lyase (2DDPENTHL), EC 4.2.1.43
   2-Dehydro-3-deoxy-L-pentonate -> 2,5-Dioxopentanoate + H2O  (cytoplasm)
   Genes: Herbaspirillum_huttiense_subsp_putei_IAM_15032__.RAST.CDS.1074
   MetaNetX MNXR7131

4. galactarate dehydratase (GALCTD), EC 4.2.1.42
   D-Galactarate -> 5-Dehydro-4-deoxy-D-glucarate + H2O  (cytoplasm)
   Genes: Herbaspirillum_huttiense_subsp_putei_IAM_15032__.RAST.CDS.4337
   MetaNetX MNXR2498

5. 5-Dehydro-4-deoxy-D-glucarate hydro-lyase (decarboxylating), irreversible (D4DGCDi)
   5-Dehydro-4-deoxy-D-glucarate + H+ -> 2,5-Dioxopentanoate + CO2 + H2O  (cytoplasm)
   Genes: Herbaspirillum_huttiense_subsp_putei_IAM_15032__.RAST.CDS.4342

6. 5-dehydro-4-deoxyglucarate aldolase (GLCRAL), EC 4.1.2.20
   5-Dehydro-4-deoxy-D-glucarate -> 2-Hydroxy-3-oxopropanoate + Pyruvate  (cytoplasm)
   Genes: Herbaspirillum_huttiense_subsp_putei_IAM_15032__.RAST.CDS.18
   MetaNetX MNXR2674

7. 2-dehydro-3-deoxyglucarate aldolase (EC 4.1.2.20) (2DH3DGLCA)
   2-Hydroxy-3-oxopropanoate + Pyruvate <-> 2-Dehydro-3-deoxy-D-glucarate  (cytoplasm)
   Genes: Herbaspirillum_huttiense_subsp_putei_IAM_15032__.RAST.CDS.18
   MetaNetX MNXR6097

8. glucarate dehydratase (GLCRD), EC 4.2.1.40
   D-glucarate(2-) -> 5-Dehydro-4-deoxy-D-glucarate + H2O  (cytoplasm)
   Genes: Herbaspirillum_huttiense_subsp_putei_IAM_15032__.RAST.CDS.3281 or Herbaspirillum_huttiense_subsp_putei_IAM_15032__.RAST.CDS.3779
   MetaNetX MNXR2675

9. D-glucarate hydro-lyase (GLCRHL), EC 4.2.1.40
   D-glucarate(2-) -> 2-Dehydro-3-deoxy-D-glucarate + H2O  (cytoplasm)
   Genes: Herbaspirillum_huttiense_subsp_putei_IAM_15032__.RAST.CDS.3281 or Herbaspirillum_huttiense_subsp_putei_IAM_15032__.RAST.CDS.3779
   MetaNetX MNXR17798